Organism: Sulfurovum indicum. Proteins placed by automatic annotation (unreviewed entries).

Sub-pathway: sulfite from sulfate
Step 1 of 3: sulfate adenylyltransferase (EC 2.7.7.4). Genes: cysD (IMZ28_07190, A0A7M1S1C4), cysN (IMZ28_07185, A0A7M1S1L1), cysD (IMZ28_02385, A0A7M1S4L5), cysN (IMZ28_02375, A0A7M1S5U1)
  sulfate + ATP + H(+) = adenosine 5'-phosphosulfate + diphosphate [RHEA:18133]
Step 2 of 3: adenylyl-sulfate kinase (EC 2.7.1.25). Genes: cysC (IMZ28_02365, A0A7M1S6L4), cysC (IMZ28_02370, A0A7M1S7L1)
  adenosine 5'-phosphosulfate + ATP = 3'-phosphoadenylyl sulfate + ADP + H(+) [RHEA:24152]

Pathway: hydrogen sulfide biosynthesis (sulfur metabolism) in Sulfurovum indicum.
